Organism: Amniculicola lignicola CBS 123094. Proteins placed by automatic annotation (unreviewed entries).

Other members. Genes: P154DRAFT_451513 (A0A6A5VVE2), P154DRAFT_526790 (A0A6A5W0Q9), P154DRAFT_446367 (A0A6A5W4J5), P154DRAFT_578136 (A0A6A5WAA2), P154DRAFT_523739 (A0A6A5WDD6), P154DRAFT_523723 (A0A6A5WFF4), P154DRAFT_492260 (A0A6A5WFI7), P154DRAFT_620117 (A0A6A5WG45), P154DRAFT_51394 (A0A6A5WQU2), P154DRAFT_488181 (A0A6A5WR83), P154DRAFT_574429 (A0A6A5WSR6), P154DRAFT_533374 (A0A6A5WSS8), P154DRAFT_518888 (A0A6A5WT09), P154DRAFT_353817 (A0A6A5WTL1), P154DRAFT_542584 (A0A6A5WV83), P154DRAFT_426648 (A0A6A5WWM3), P154DRAFT_533366 (A0A6A5WWV8), P154DRAFT_482503 (A0A6A5WY22), P154DRAFT_421902 (A0A6A5WZG9), P154DRAFT_614487 (A0A6A5X5J1)

Pathway: protein ubiquitination (protein modification) in Amniculicola lignicola CBS 123094.
